Organism: Saccharomyces cerevisiae S288C
Source: YeastCyc 27.5
This pathway was predicted computationally in this organism.

Reactions in order:
1. glutathione + RX => a glutathione-S-conjugate + HX (EC 2.5.1.18)
   enzyme: glutathione transferase, encoded by GTT2 (YLL060C), GTT1 (YIR038C); evidence: experimental, PMID 9792709
   enzyme: Glutathione Transferase Omega-like, encoded by GTO1 (YGR154C)
   enzyme: GlutaThione Transferase, encoded by GTT3 (YEL017W)
2. a glutathione-S-conjugate [in] + ATP [in] + H2O [in] => a glutathione-S-conjugate [out] + ADP [in] + phosphate [in] + H+ [in] (EC 7.6.2.3; location: out to in, vacuolar membrane)
   enzyme: ABC-type glutathione-S-conjugate transporter, encoded by BPT1 (YLL015W)
   enzyme: glutathione S-conjugate transport, encoded by YBT1 (YLL048C); evidence: experimental, PMID 19946134
   enzyme: ATP-dependent vacuolar transporter YCF1, encoded by YCF1 (YDR135C); evidence: experimental, PMID 8626454
3. a glutathione-S-conjugate + H2O => an (L-cysteinylglycine)-S-conjugate + L-glutamate (EC 3.4.19.13)
   enzyme: glutathione S-conjugate γ-glutamate hydrolase, encoded by ECM38 (YLR299W); evidence: experimental, PMID 16857395, 19897216
4. an (L-cysteinylglycine)-S-conjugate + H2O => an L-cysteine-S-conjugate + glycine (EC 3.4.13.23)
   no enzyme is linked to this step in the database
5. an L-cysteine-S-conjugate => a thiol + 2-aminoprop-2-enoate
   enzyme: putative cystathionine beta-lyase, encoded by YHR112C
   enzyme: cysteine-S-conjugate beta-lyase, encoded by IRC7 (YFR055W)
6. 2-aminoprop-2-enoate => 2-iminopropanoate (spontaneous)
   part of the overall reaction L-serine => pyruvate + ammonium
   enzyme: L-serine/L-threonine ammonia-lyase, encoded by CHA1 (YCL064C)
7. 2-iminopropanoate + H2O => pyruvate + ammonium (EC 3.5.99.10; spontaneous)
   part of the overall reaction L-serine => pyruvate + ammonium
   enzyme: L-serine/L-threonine ammonia-lyase, encoded by CHA1 (YCL064C)
8. an L-cysteine-S-conjugate + acetyl-CoA => a mercapturate + coenzyme A + H+ (EC 2.3.1.80)
   no enzyme is linked to this step in the database
   follows step 4

Genes (11): GTT2, GTT1, GTO1, GTT3, BPT1, YBT1, YCF1, ECM38, YHR112C, IRC7, CHA1

The pathway described above is: glutathione-mediated detoxification I

Identifier: PWY-4061
Pathway class: Detoxification; Degradation/Utilization/Assimilation - Other
Linked pathways: a thiol -> oxidation and/or methylation; a mercapturate -> export from the cell
Evidence: computational
